EMBL GEMs Sporosarcina newyorkensis 2681: Anaplerotic Reactions
Organism: Sporosarcina newyorkensis 2681
6 reactions and 6 genes.
The model file names no subsystems; reactions are grouped by the subsystem or pathway that their identifiers have in BiGG, VMH, KEGG or MetaCyc, so a group may be only a fragment of its pathway.

- Isocitrate -> Glyoxylate + Succinate in the cytosol. Isocitrate lyase (EC 4.1.3.1), encoded by WP_040758374.1.
- Acetyl-CoA + Glyoxylate + H2O -> CoA + H+ + L-Malate in the cytosol. Malate synthase (EC 2.3.3.9), encoded by WP_009497861.1.
- L-Malate + NAD+ -> CO2 + NADH + Pyruvate in the cytosol. Malic enzyme (NAD) (EC 1.1.1.39), encoded by WP_009499431.1.
- L-Malate + NADP+ -> CO2 + NADPH + Pyruvate in the cytosol. Malic enzyme (NADP) (EC 1.1.1.40), encoded by WP_009497981.1 or WP_009499431.1.
- H2O + Diphosphate -> H+ + 2 Phosphate in the cytosol. Inorganic diphosphatase (EC 3.6.1.1), encoded by WP_009498911.1.
- ATP + Oxaloacetate -> ADP + CO2 + Phosphoenolpyruvate in the cytosol. Phosphoenolpyruvate carboxykinase (EC 4.1.1.49), encoded by WP_009497976.1.

Genes: WP_040758374.1, WP_009497861.1, WP_009499431.1, WP_009497981.1, WP_009498911.1, WP_009497976.1